Biotin metabolism in Parabacteroides distasonis ERR1022281
Subsystem of AGORA2 Parabacteroides distasonis ERR1022281, a genome-scale metabolic model of Parabacteroides distasonis ERR1022281, version 2.01. It holds 5 reactions and 9 genes.
Reactions are grouped by the subsystem they have in other AGORA2 strains.

reaction | equation | compartment | EC | gene rule | PMID
8-amino-7-oxononanoate synthase | L-alanine + proton + Pimeloyl-CoA <-> 8-Amino-7-oxononanoate + Carbon dioxide + Coenzyme A | cytoplasm | 2.3.1.47 | ERR1022281.contigs.RAST.CDS.3843 or ERR1022281.contigs.RAST.CDS.3806 | -
adenosylmethionine-8-amino-7-oxononanoate transaminase | 8-Amino-7-oxononanoate + S-Adenosyl-L-methionine <-> S-Adenosyl-4-methylthio-2-oxobutanoate + 7,8-Diaminononanoate | cytoplasm | 2.6.1.62 | ERR1022281.contigs.RAST.CDS.3842 | -
dethiobiotin synthase | ATP + Carbon dioxide + 7,8-Diaminononanoate -> ADP + Dethiobiotin + 3 proton + hydrogenphosphate | cytoplasm | 6.3.3.3 | ERR1022281.contigs.RAST.CDS.3846 | -
Biotin synthase | S-Adenosyl-L-methionine + Dethiobiotin + Sulfur -> Biotin + 5-Deoxyadenosine + proton + L-methionine | cytoplasm | 2.8.1.6 | ERR1022281.contigs.RAST.CDS.3841 | -
biotin-carboxyl-carrier-protein:carbon-dioxide ligase (ADP-forming) | Holocarboxylase (biotin covalent bound to Lys residue of apoC) + ATP + Bicarbonate -> ADP + Carboxybiotin-carboxyl-carrier protein + proton + hydrogenphosphate | cytoplasm | - | unknown gene and (ERR1022281.contigs.RAST.CDS.4302 or ERR1022281.contigs.RAST.CDS.3719) and (ERR1022281.contigs.RAST.CDS.3718 or ERR1022281.contigs.RAST.CDS.4303) and unknown gene | -

Genes: ERR1022281.contigs.RAST.CDS.3842, ERR1022281.contigs.RAST.CDS.3843, ERR1022281.contigs.RAST.CDS.3806, ERR1022281.contigs.RAST.CDS.4302, ERR1022281.contigs.RAST.CDS.3719, ERR1022281.contigs.RAST.CDS.3718, ERR1022281.contigs.RAST.CDS.4303, ERR1022281.contigs.RAST.CDS.3841, ERR1022281.contigs.RAST.CDS.3846